A KEGG organism pathway
Organism: Mycobacterium lepromatosis (Prokaryotes > Bacteria > Actinomycetota > Mycobacterium)
Derived from the reference map by orthology, which does not show that the pathway is active here.

Reaction sequence 1
1) D-Fructose 6-phosphate + D-Glyceraldehyde 3-phosphate <=> D-Erythrose 4-phosphate + D-Xylulose 5-phosphate (R01067, EC 2.2.1.1). Catalysed by transketolase: tkt (MLPF_0799).
2) D-Erythrose 4-phosphate + D-Fructose 6-phosphate <=> Sedoheptulose 7-phosphate + D-Glyceraldehyde 3-phosphate. Sedoheptulose 7-phosphate + D-Glyceraldehyde 3-phosphate <=> D-Erythrose 4-phosphate + D-Fructose 6-phosphate (R08575, EC 2.2.1.2). Catalysed by transaldolase: tal (MLPF_0798).
3) Sedoheptulose 7-phosphate + D-Glyceraldehyde 3-phosphate <=> D-Ribose 5-phosphate + D-Xylulose 5-phosphate (R01641, EC 2.2.1.1). Catalysed by transketolase: tkt.
4) D-Xylulose 5-phosphate <=> D-Ribulose 5-phosphate. D-Ribulose 5-phosphate <=> D-Xylulose 5-phosphate (R01529, EC 5.1.3.1). Catalysed by ribulose-phosphate 3-epimerase: rpe (MLPF_0763).
5) D-Ribulose 5-phosphate <=> D-Ribose 5-phosphate. D-Ribose 5-phosphate <=> D-Ribulose 5-phosphate (R01056, EC 5.3.1.6). Catalysed by ribose 5-phosphate isomerase B: rpiB (MLPF_2135).

Reaction sequence 2 (genes listed for only part of it)
1) beta-D-Glucose 6-phosphate => D-Glucono-1,5-lactone 6-phosphate. Reaction R02736 or R10907. No gene is listed for this step.
2) D-Glucono-1,5-lactone 6-phosphate => 6-Phospho-D-gluconate. D-Glucono-1,5-lactone 6-phosphate + H2O <=> 6-Phospho-D-gluconate (R02035, EC 3.1.1.31). Catalysed by 6-phosphogluconolactonase: pgl (MLPF_0794).
3) 6-Phospho-D-gluconate => D-Ribulose 5-phosphate. 6-Phospho-D-gluconate + NADP+ <=> D-Ribulose 5-phosphate + CO2 + NADPH + H+ (R01528, EC 1.1.1.44). Catalysed by 6-phosphogluconate dehydrogenase: gnd (MLPF_3153). Alternatively: 6-Phospho-D-gluconate + NAD+ <=> D-Ribulose 5-phosphate + CO2 + NADH + H+ (R10221, EC 1.1.1.343). Catalysed by 6-phosphogluconate dehydrogenase: gnd.
4) D-Ribulose 5-phosphate <=> D-Xylulose 5-phosphate. Reaction R01529 (rpe), as in step 4 of reaction sequence 1.
5) From the product of step 3: D-Ribulose 5-phosphate <=> D-Ribose 5-phosphate. Reaction R01056 (rpiB), as in step 5 of reaction sequence 1.
6) D-Ribose 5-phosphate + D-Xylulose 5-phosphate <=> Sedoheptulose 7-phosphate + D-Glyceraldehyde 3-phosphate. Reaction R01641 (tkt), as in step 3 of reaction sequence 1.
7) Sedoheptulose 7-phosphate + D-Glyceraldehyde 3-phosphate <=> D-Erythrose 4-phosphate + D-Fructose 6-phosphate. Reaction R08575 (tal), as in step 2 of reaction sequence 1.
8) D-Erythrose 4-phosphate + D-Xylulose 5-phosphate <=> D-Fructose 6-phosphate + D-Glyceraldehyde 3-phosphate. Reaction R01067 (tkt), as in step 1 of reaction sequence 1.
9) D-Fructose 6-phosphate <=> alpha-D-Glucose 6-phosphate. alpha-D-Glucose 6-phosphate <=> D-Fructose 6-phosphate (R13199, EC 5.3.1.9). Catalysed by glucose-6-phosphate isomerase: pgi (MLPF_0223).
10) alpha-D-Glucose 6-phosphate <=> beta-D-Glucose 6-phosphate (R02739, EC 5.3.1.9). Catalysed by glucose-6-phosphate isomerase: pgi.

Reaction sequence 3 (genes listed for only part of it)
1) D-Ribulose 5-phosphate + Formaldehyde <=> D-arabino-Hex-3-ulose 6-phosphate. Reaction R05338. No gene is listed for this step.
2) D-arabino-Hex-3-ulose 6-phosphate <=> D-Fructose 6-phosphate. Reaction R05339. No gene is listed for this step.
3) D-Fructose 6-phosphate => D-Fructose 1,6-bisphosphate. ATP + D-Fructose 6-phosphate <=> ADP + D-Fructose 1,6-bisphosphate (R00756, EC 2.7.1.11). Catalysed by ATP-dependent phosphofructokinase / diphosphate-dependent phosphofructokinase: pfk (MLPF_0989).
4) D-Fructose 1,6-bisphosphate <=> D-Glyceraldehyde 3-phosphate. D-Fructose 1,6-bisphosphate <=> Glycerone phosphate + D-Glyceraldehyde 3-phosphate (R01068, EC 4.1.2.13). Catalysed by fructose-bisphosphate aldolase, class II: fba (MLPF_0176).

Further reactions
D-Ribose 5-phosphate <=> 5-Phospho-alpha-D-ribose 1-diphosphate. ATP + D-Ribose 5-phosphate <=> AMP + 5-Phospho-alpha-D-ribose 1-diphosphate (R01049, EC 2.7.6.1). Catalysed by ribose-phosphate pyrophosphokinase: prsA (MLPF_0335).
D-Fructose 6-phosphate <=> D-Fructose 1,6-bisphosphate. Diphosphate + D-Fructose 6-phosphate <=> Orthophosphate + D-Fructose 1,6-bisphosphate (R00764, EC 2.7.1.90). Catalysed by ATP-dependent phosphofructokinase / diphosphate-dependent phosphofructokinase: pfk.
D-Fructose 1,6-bisphosphate => D-Fructose 6-phosphate. D-Fructose 1,6-bisphosphate + H2O <=> D-Fructose 6-phosphate + Orthophosphate (R00762, EC 3.1.3.11). Catalysed by fructose-1,6-bisphosphatase II: glpX (MLPF_3296).
alpha-D-Glucose 6-phosphate <=> beta-D-Fructose 6-phosphate (R02740, EC 5.3.1.9). Catalysed by glucose-6-phosphate isomerase: pgi.
2-Deoxy-D-ribose 5-phosphate <=> D-Glyceraldehyde 3-phosphate. 2-Deoxy-D-ribose 5-phosphate <=> D-Glyceraldehyde 3-phosphate + Acetaldehyde (R01066, EC 4.1.2.4). Catalysed by deoxyribose-phosphate aldolase: deoC (MLPF_0410).

The pathway described above: Pentose phosphate pathway - Mycobacterium lepromatosis
KEGG pathway mlm00030
Class: Metabolism > Carbohydrate metabolism

Modules complete in this genome
PRPP biosynthesis, ribose-5P => PRPP (M00005)
Pentose phosphate pathway, non-oxidative phase, fructose-6P => ribose-5P (M00007)
